Molybdopterin biosynthesis in Vibrio comitans NBRC 102076

Class: Cofactor biosynthesis. Proteins placed by automatic annotation (unreviewed entries).

Member: molybdopterin synthase (EC 2.8.1.12). Genes: moaE (VCO01S_37720, A0A4Y3ISP5)
  2 [molybdopterin-synthase sulfur-carrier protein]-C-terminal-Gly-aminoethanethioate + cyclic pyranopterin phosphate + H2O = molybdopterin + 2 [molybdopterin-synthase sulfur-carrier protein]-C-terminal Gly-Gly + 2 H(+) [RHEA:26333]
Member: molybdopterin molybdotransferase (EC 2.10.1.1). Genes: VCO01S_09800 (A0A4Y3IKC2), VCO01S_27940 (A0A4Y3IPZ6)
  adenylyl-molybdopterin + molybdate = Mo-molybdopterin + AMP + H(+) [RHEA:35047]
Member: GTP 3',8-cyclase (EC 4.1.99.22). Genes: moaA (VCO01S_37680, A0A4Y3IU36)
  GTP + AH2 + S-adenosyl-L-methionine = (8S)-3',8-cyclo-7,8-dihydroguanosine 5'-triphosphate + 5'-deoxyadenosine + L-methionine + A + H(+) [RHEA:49576]
Member: cyclic pyranopterin monophosphate synthase (EC 4.6.1.17). Genes: moaC (VCO01S_37700, A0A4Y3ITM4)
  (8S)-3',8-cyclo-7,8-dihydroguanosine 5'-triphosphate = cyclic pyranopterin phosphate + diphosphate [RHEA:49580]
Other members. Genes: VCO01S_37690 (A0A4Y3ITE6), moaD (VCO01S_37710, A0A4Y3IUX2)
